MapMan bin: External stimuli response > pathogen > pattern-triggered immunity (PTI) network > fungal elicitor response > CERK1-LYK5 chitin receptor complex > component CERK1
Species: Eucalyptus grandis
Database: MapMan bin assignment (PLAZA 5.0)
Identifier: 26.9.1.2.1.2
Parent bin: External stimuli response > pathogen > pattern-triggered immunity (PTI) network > fungal elicitor response > CERK1-LYK5 chitin receptor complex

Genes assigned to this bin (4):
LOC104435150 LOC104435165 LOC104435173 LOC104435189
